Cysteine biosynthesis in Sinorhizobium meliloti 1021

Genome GCF_000006965.1 (Alphaproteobacteria); 6 of 8 orthologous groups present.

- CysN, Sulfate adenylyltransferase large subunit (COG2895; EC 2.7.7.4): SM_RS04810 (WP_010968937.1, 498 aa), SM_RS20735 (WP_010975592.1, 633 aa), SM_RS27090 (WP_010967450.1, 641 aa)
- CysC, Adenylylsulfate kinase (COG0529; EC 2.7.1.25): SM_RS20735 (WP_010975592.1, 633 aa), SM_RS27090 (WP_010967450.1, 641 aa)
- CysH, Phosphoadenylyl sulfate (PAPS) reductase (COG0175; EC 1.8.4.8): SM_RS04815 (WP_003536273.1, 317 aa), SM_RS04820 (WP_010968938.1, 265 aa), SM_RS20730 (WP_010975591.1, 299 aa), SM_RS27085 (WP_010967449.1, 299 aa)
- CysI, Sulfite reductase beta subunit (hemoprotein) (COG0155; EC 1.8.1.2): SM_RS07500 (WP_010969242.1, 557 aa), SM_RS14960 (WP_010970292.1, 455 aa)
- CysE, Serine acetyltransferase (COG1045; EC 2.3.1.30): SM_RS07560 (WP_003535018.1, 275 aa)
- CysK, Cysteine synthase (COG0031; EC 2.5.1.47): SM_RS01745 (WP_003527809.1, 322 aa), SM_RS08295 (WP_014529584.1, 346 aa)
Not found in this genome: MET3 (COG2046), CysJ (COG0369)
